# Vancomycin resistance - Jeotgalibaca ciconiae
KEGG pathway jeh01502
Organism: Jeotgalibaca ciconiae (Prokaryotes > Bacteria > Bacilli > Jeotgalibaca)
Derived from the reference map by orthology, which does not show that the pathway is active here.
Class: Human Diseases > Drug resistance: antimicrobial

Genes:
  EJN90_05045: D-alanine--D-alanine ligase [K01921; EC 6.3.2.4]
  EJN90_04985: alanine racemase [K01775; EC 5.1.1.1]
  EJN90_05040: UDP-N-acetylmuramoyl-tripeptide--D-alanyl-D-alanine ligase [K01929; EC 6.3.2.10]
  EJN90_10815: phospho-N-acetylmuramoyl-pentapeptide-transferase [K01000; EC 2.7.8.13]
  murG (EJN90_10825): undecaprenyldiphospho-muramoylpentapeptide beta-N-acetylglucosaminyltransferase [K02563; EC 2.4.1.227]
  EJN90_08320: D-alanyl-D-alanine carboxypeptidase family protein [K07260; EC 3.4.17.14]
